Organism: Daucus carota
Source: MapMan bin assignment (PLAZA 5.0)

Genes assigned to this bin (7):
DCAR_001957, DCAR_029512, DCAR_018581, DCAR_028503, DCAR_023965, DCAR_003264, DCAR_001875

MapMan bin: Protein modification > phosphorylation > TKL protein kinase superfamily > LRR-VIII protein kinase families > protein kinase (LRR-VIII-1)
Identifier: 18.4.1.8.1
Parent bin: Protein modification > phosphorylation > TKL protein kinase superfamily > LRR-VIII protein kinase families
